Lipooligosaccharide biosynthesis in Aquariibacter albus

Class: Bacterial outer membrane biogenesis. Proteins placed by automatic annotation (unreviewed entries).

Other members. Genes: H4F90_07575 (A0A839HHX6)
